# Cytoskeleton organisation > microtubular network > Kinesin microtubule-based motor protein activities > motor protein (Kinesin-5)

Organism: Cucumis sativus
Source: MapMan bin assignment (MapMan store resource 536)

Genes assigned to this bin (3):
- csav3_1g033760
- csav3_3g037420
- csav3_4g024680

Identifier: 20.1.3.4
Parent bin: Cytoskeleton organisation > microtubular network > Kinesin microtubule-based motor protein activities
